L-histidine biosynthesis in Brenneria goodwinii

Class: Amino-acid biosynthesis. Proteins placed by automatic annotation (unreviewed entries).

Sub-pathway: L-histidine from 5-phospho-alpha-D-ribose 1-diphosphate
Step 1 of 9: ATP phosphoribosyltransferase (EC 2.4.2.17). Genes: hisG (BN1221_04531, A0A0G4K1S0)
  1-(5-phospho-beta-D-ribosyl)-ATP + diphosphate = 5-phospho-alpha-D-ribose 1-diphosphate + ATP [RHEA:18473]
Step 3 of 9: phosphoribosyl-AMP cyclohydrolase (EC 3.5.4.19); phosphoribosyl-ATP diphosphatase (EC 3.6.1.31). Genes: hisI (BN1221_04538, A0A0G4K299)
  1-(5-phospho-beta-D-ribosyl)-5'-AMP + H2O = 1-(5-phospho-beta-D-ribosyl)-5-[(5-phospho-beta-D-ribosylamino)methylideneamino]imidazole-4-carboxamide [RHEA:20049]
  1-(5-phospho-beta-D-ribosyl)-ATP + H2O = 1-(5-phospho-beta-D-ribosyl)-5'-AMP + diphosphate + H(+) [RHEA:22828]
Step 4 of 9: 1-(5-phosphoribosyl)-5-[(5-phosphoribosylamino)methylideneamino]imidazole-4-carboxamide isomerase (EC 5.3.1.16). Genes: hisA (BN1221_04536, A0A0G4K1S5)
  1-(5-phospho-beta-D-ribosyl)-5-[(5-phospho-beta-D-ribosylamino)methylideneamino]imidazole-4-carboxamide = 5-[(5-phospho-1-deoxy-D-ribulos-1-ylimino)methylamino]-1-(5-phospho-beta-D-ribosyl)imidazole-4-carboxamide [RHEA:15469]
Step 5 of 9: imidazole glycerol-phosphate synthase (EC 4.3.2.10). Genes: hisF (BN1221_04537, A0A0G4K1I3)
  5-[(5-phospho-1-deoxy-D-ribulos-1-ylimino)methylamino]-1-(5-phospho-beta-D-ribosyl)imidazole-4-carboxamide + L-glutamine = D-erythro-1-(imidazol-4-yl)glycerol 3-phosphate + 5-amino-1-(5-phospho-beta-D-ribosyl)imidazole-4-carboxamide + L-glutamate + H(+) [RHEA:24793]
Step 5 of 9: imidazole glycerol-phosphate synthase (EC 4.3.2.10); glutaminase (EC 3.5.1.2). Genes: hisH (BN1221_04535, A0A0G4K1P2)
  5-[(5-phospho-1-deoxy-D-ribulos-1-ylimino)methylamino]-1-(5-phospho-beta-D-ribosyl)imidazole-4-carboxamide + L-glutamine = D-erythro-1-(imidazol-4-yl)glycerol 3-phosphate + 5-amino-1-(5-phospho-beta-D-ribosyl)imidazole-4-carboxamide + L-glutamate + H(+) [RHEA:24793]
  L-glutamine + H2O = L-glutamate + NH4(+) [RHEA:15889]
Step 6 of 9: imidazoleglycerol-phosphate dehydratase (EC 4.2.1.19); histidinol-phosphatase (EC 3.1.3.15). Genes: hisB (BN1221_04534, A0A0G4K1K1)
  D-erythro-1-(imidazol-4-yl)glycerol 3-phosphate = 3-(imidazol-4-yl)-2-oxopropyl phosphate + H2O [RHEA:11040]
  L-histidinol phosphate + H2O = L-histidinol + phosphate [RHEA:14465]
Step 7 of 9: histidinol-phosphate transaminase (EC 2.6.1.9). Genes: hisC (BN1221_04533, A0A0G4K297)
  L-histidinol phosphate + 2-oxoglutarate = 3-(imidazol-4-yl)-2-oxopropyl phosphate + L-glutamate [RHEA:23744]
Step 9 of 9: histidinol dehydrogenase (EC 1.1.1.23). Genes: hisD (BN1221_04532, A0A0G4K1H8)
  L-histidinol + 2 NAD(+) + H2O = L-histidine + 2 NADH + 3 H(+) [RHEA:20641]
